GDP-alpha-D-mannose biosynthesis in Franconibacter pulveris

Class: Nucleotide-sugar biosynthesis. Proteins placed by automatic annotation (unreviewed entries).

Sub-pathway: GDP-alpha-D-mannose from alpha-D-mannose 1-phosphate (GTP route)
Step 1 of 1: mannose-1-phosphate guanylyltransferase (EC 2.7.7.13). Genes: cpsB (ACH50_12840, A0A0J8VMP6)
  alpha-D-mannose 1-phosphate + GTP + H(+) = GDP-alpha-D-mannose + diphosphate [RHEA:15229]
